AGORA2 Ruthenibacterium lactatiformans 585 1: Galactose metabolism
Organism: Ruthenibacterium lactatiformans 585 1
6 reactions and 13 genes.

- H2O + Lactose -> D-Galactose + D-glucose in the cytosol. b-galactosidase (EC 3.2.1.23), encoded by TQ39_RS00945 or lacZ [TQ39_RS07710] or TQ39_RS10015 or TQ39_RS17595 or TQ39_RS13130 or TQ39_RS13140 or TQ39_RS17590.
- ATP + D-Galactose -> ADP + D-galactopyranose 1-phosphate + H+ in the cytosol. Galactokinase (EC 2.7.1.6), encoded by TQ39_RS00260.
- D-galactopyranose 1-phosphate + H+ + UTP <-> Diphosphate + UDP-D-galactose(2-) in the cytosol. Galactose-1-Phosphate Uridylyltransferase (EC 2.7.7.10, 2.7.7.64), encoded by TQ39_RS16115.
- UDPglucose <-> UDP-D-galactose(2-) in the cytosol. UDPglucose 4-Epimerase (EC 5.1.3.2), encoded by TQ39_RS04265 or galE [TQ39_RS12345] or TQ39_RS13575.
- D-galactopyranose 1-phosphate + UDPglucose <-> D-Glucose 1-phosphate + UDP-D-galactose(2-) in the cytosol. UDPglucose-Hexose-1-Phosphate Uridylyltransferase (EC 2.7.7.12), no gene assigned.
- D-Glucose 1-phosphate + H+ + UTP <-> Diphosphate + UDPglucose in the cytosol. UTP-Glucose-1-Phosphate Uridylyltransferase (EC 2.7.7.9), encoded by galU [TQ39_RS06560].

Genes: TQ39_RS00260, TQ39_RS16115, galU, TQ39_RS00945, lacZ, TQ39_RS10015, TQ39_RS17595, TQ39_RS13130, TQ39_RS13140, TQ39_RS17590, TQ39_RS04265, galE, TQ39_RS13575